XMP biosynthesis via de novo pathway in Candidatus Thermokryptus mobilis

Class: Purine metabolism. Proteins placed by automatic annotation (unreviewed entries).

Sub-pathway: XMP from IMP
Step 1 of 1: IMP dehydrogenase (EC 1.1.1.205). Genes: guaB (JGI1_01269, A0A0S4N358)
  IMP + NAD(+) + H2O = XMP + NADH + H(+) [RHEA:11708]
